Organism: Calamus simplicifolius
Source: MapMan bin assignment (PLAZA 5.0)

Genes assigned to this bin (4):
CALSI_Maker00037989, CALSI_Maker00024969, CALSI_Maker00048681, CALSI_Maker00026760

MapMan bin: Protein homeostasis > protein quality control > ER Quality Control (ERQC) machinery > BiP chaperone system > ERdj3B-BiP-SDF2 chaperone complex > co-chaperone component ERdj3a
Identifier: 19.1.1.2.1.2
Parent bin: Protein homeostasis > protein quality control > ER Quality Control (ERQC) machinery > BiP chaperone system > ERdj3B-BiP-SDF2 chaperone complex
